# Mycolic acid biosynthesis - Thermodesulfovibrio autotrophicus
KEGG pathway taut00074
Organism: Thermodesulfovibrio autotrophicus (Prokaryotes > Bacteria > Nitrospirota > Thermodesulfovibrio)
The steps and any description are KEGG's general ones. This genome's genes are matched to them by orthology.
Class: Metabolism > Lipid metabolism

[Reactions]
* Malonyl-CoA + Acyl-carrier protein => Malonyl-[acyl-carrier protein]. Malonyl-CoA + Acyl-carrier protein <=> CoA + Malonyl-[acyl-carrier protein] (R01626, EC 2.3.1.39). Catalysed by [acyl-carrier-protein] S-malonyltransferase: fabD (V4D30_05750).
* Apo-[acyl-carrier protein] => Acyl-carrier protein. CoA + Apo-[acyl-carrier protein] <=> Adenosine 3',5'-bisphosphate + Acyl-carrier protein (R01625, EC 2.7.8.7). Catalysed by holo-[acyl-carrier protein] synthase: acpS (V4D30_09760).

[Other genes on the map]
* acpP (V4D30_01335): (GenBank) acyl carrier protein [K02078]
